diacylglycerol and triacylglycerol biosynthesis

Organism: Eutrema salsugineum
Source: EsalsugineumCyc enzyme list, placed on PMN pathways by enzyme name (computationally predicted pathway/genome database)

Reaction steps:
1. an acyl-CoA + sn-glycerol 3-phosphate => a 2-lysophosphatidate + coenzyme A (EC 2.3.1.15; RXN-1381)
   enzyme: acyl-CoA:sn-glycerol-3-phosphate 1-O-acyltransferase, encoded by THHALV10016551M.G, THHALV10015521M.G, THHALV10007431M.G, THHALV10013846M.G, THHALV10007540M.G, THHALV10020574M.G, THHALV10028601M.G, THHALV10007347M.G, THHALV10028577M.G, THHALV10007168M.G
2. an acyl-CoA + a 2-lysophosphatidate => a phosphatidate + coenzyme A (EC 2.3.1.51; RXN-1623)
   enzyme: acyl-CoA:1-acyl-sn-glycerol-3-phosphate 2-O-acyltransferase, encoded by THHALV10018706M.G, THHALV10020918M.G, THHALV10025308M.G, THHALV10006028M.G, THHALV10025500M.G, THHALV10011593M.G
3. H2O + a phosphatidate => phosphate + a 1,2-diacyl-sn-glycerol (EC 3.1.3.4; PHOSPHATIDATE-PHOSPHATASE-RXN)
   enzyme: phosphatidate phosphatase, encoded by THHALV10000962M.G, THHALV10003142M.G, THHALV10021929M.G, THHALV10020030M.G, THHALV10014320M.G, THHALV10004725M.G, THHALV10020998M.G, THHALV10006516M.G, THHALV10027572M.G, THHALV10008246M.G, THHALV10010693M.G
   follows step 4
4. CTP + a 1,2-diacyl-sn-glycerol => CDP + a phosphatidate + H+ (EC 2.7.1.174; RXN-12959)
   no enzyme is linked to this step in the database
5. 2 1,2-diacyl-sn-glycerol <=> a triacyl-sn-glycerol + a 2-acylglycerol (EC 2.3.1; RXN-12383)
   no enzyme is linked to this step in the database
   follows step 3
6. a phosphatidylcholine + a 1,2-diacyl-sn-glycerol => a triacyl-sn-glycerol + a 2-lysophosphatidylcholine (EC 2.3.1.158; RXN-1641)
   enzyme: Phospholipid:diacylglycerol acyltransferase, encoded by THHALV10002852M.G, THHALV10012888M.G, THHALV10007051M.G
   follows step 3
7. a 1,2-diacyl-sn-glycerol + an acyl-CoA => a triacyl-sn-glycerol + coenzyme A (EC 2.3.1.20; DIACYLGLYCEROL-O-ACYLTRANSFERASE-RXN)
   enzyme: acyl-CoA:diacylglycerol acyltransferase, encoded by THHALV10022645M.G, THHALV10010299M.G, THHALV10003009M.G, THHALV10011067M.G, THHALV10018487M.G, THHALV10010550M.G, THHALV10018486M.G, THHALV10018482M.G, THHALV10003409M.G, THHALV10027670M.G, THHALV10029434M.G, THHALV10012888M.G, THHALV10015985M.G, THHALV10015406M.G, THHALV10026593M.G, THHALV10013378M.G, THHALV10015825M.G, THHALV10015808M.G, THHALV10013397M.G, THHALV10003736M.G, THHALV10003731M.G, THHALV10011577M.G, THHALV10015275M.G, THHALV10016602M.G, THHALV10023311M.G
   follows step 3

Genes (54): THHALV10016551M.G, THHALV10015521M.G, THHALV10007431M.G, THHALV10013846M.G, THHALV10007540M.G, THHALV10020574M.G, THHALV10028601M.G, THHALV10007347M.G, THHALV10028577M.G, THHALV10007168M.G, THHALV10018706M.G, THHALV10020918M.G, THHALV10025308M.G, THHALV10006028M.G, THHALV10025500M.G, THHALV10011593M.G, THHALV10000962M.G, THHALV10003142M.G, THHALV10021929M.G, THHALV10020030M.G, THHALV10014320M.G, THHALV10004725M.G, THHALV10020998M.G, THHALV10006516M.G, THHALV10027572M.G, THHALV10008246M.G, THHALV10010693M.G, THHALV10002852M.G, THHALV10012888M.G, THHALV10007051M.G, THHALV10022645M.G, THHALV10010299M.G, THHALV10003009M.G, THHALV10011067M.G, THHALV10018487M.G, THHALV10010550M.G, THHALV10018486M.G, THHALV10018482M.G, THHALV10003409M.G, THHALV10027670M.G, THHALV10029434M.G, THHALV10015985M.G, THHALV10015406M.G, THHALV10026593M.G, THHALV10013378M.G, THHALV10015825M.G, THHALV10015808M.G, THHALV10013397M.G, THHALV10003736M.G, THHALV10003731M.G, THHALV10011577M.G, THHALV10015275M.G, THHALV10016602M.G, THHALV10023311M.G

Identifier: TRIGLSYN-PWY
Synonyms: triglyceride biosynthesis; Kennedy pathway; TAG biosynthesis
Pathway class: Fatty Acid and Lipid Biosynthesis
Linked pathways: a triacyl-sn-glycerol -> triacylglycerol degradation
Evidence in the reference record: experimental
References: PMID 22910056, 16135509, 2542283, 19150427

Summary (from the reference record of this pathway):
Triacylglycerol (TAG) is the major lipid reserve in plants and animals. The assembly of TAG occurs in the endoplasmic reticulum (ER). Four consecutive reactions are catalyzed by ER membrane bound enzymes. The two intermediates, phosphatidate and 1,2-diacylglycerol, are also substrates for the synthesis of membrane lipids glycosylglycerides and phosphoglycerides. Thus, the last step in the pathway, catalyzed by diacylglycerol acyltransferase, is the only dedicated step in triacylglycerol synthesis. The traditional Kennedy pathway does not include the reaction (EC 2.3.1.158, phospholipid:diacylglycerol acyltransferase, PDAT) where phospholipid is utilized as the acyl donor in TAG formation. The role of the PDAT route in TAG biosynthesis was clearly shown in yeast[PMID 10829075]. PDAT activity in plants was demonstrated in a few oil seed plants including caster bean[PMID 10829075]. The caster bean seeds have a high content of ricinoleat in the seed oil. Ricinoleat and other unusual fatty acids are modified from acyl groups linked to phospholipids, and transferred to TAG afterwards. PDAT was proposed playing an important role in the last step. However, the contribution of PDAT to TAG biosynthesis in other plants is not clear. Overexpressing or knockout of the Arabidopsis PDAT had no effect on TAG biosynthesis[PMID 15247387, 15907694]. The constitution of different species of saturated and unsaturated fatty acids at the sn-1, sn-2, and sn-3 positions of the glycerol backbone varies among different plants, and is determined by substrate specificities of the three acyltransferases involved in this pathway. The composition of distinct fatty acids in TAG determines the quality and property of lipids of different plants, and also contributes to cold temperature sensitivity of different plants.
